Peptidoglycan biosynthesis in Paraburkholderia eburnea

Class: Cell wall biogenesis. Proteins placed by automatic annotation (unreviewed entries).

Member: D-alanine--D-alanine ligase (EC 6.3.2.4). Genes: ddl (B0G62_12318, A0A2S4LVR3)
  2 D-alanine + ATP = D-alanyl-D-alanine + ADP + phosphate + H(+) [RHEA:11224]
Member: UDP-N-acetylmuramate dehydrogenase (EC 1.3.1.98). Genes: murB (B0G62_101399, A0A2S4MMN5)
  UDP-N-acetyl-alpha-D-muramate + NADP(+) = UDP-N-acetyl-3-O-(1-carboxyvinyl)-alpha-D-glucosamine + NADPH + H(+) [RHEA:12248]
Member: glutamate racemase (EC 5.1.1.3). Genes: murI (B0G62_112104, A0A2S4M350)
  L-glutamate = D-glutamate [RHEA:12813]
Member: UDP-N-acetylmuramoyl-L-alanine--D-glutamate ligase (EC 6.3.2.9). Genes: murD (B0G62_12314, A0A2S4LVT2)
  UDP-N-acetyl-alpha-D-muramoyl-L-alanine + D-glutamate + ATP = UDP-N-acetyl-alpha-D-muramoyl-L-alanyl-D-glutamate + ADP + phosphate + H(+) [RHEA:16429]
Member: UDP-N-acetylglucosamine 1-carboxyvinyltransferase (EC 2.5.1.7). Genes: murA (B0G62_11934, A0A2S4LXV3)
  phosphoenolpyruvate + UDP-N-acetyl-alpha-D-glucosamine = UDP-N-acetyl-3-O-(1-carboxyvinyl)-alpha-D-glucosamine + phosphate [RHEA:18681]
Member: UDP-N-acetylmuramate--L-alanine ligase (EC 6.3.2.8). Genes: murC (B0G62_12317, A0A2S4LVU0)
  UDP-N-acetyl-alpha-D-muramate + L-alanine + ATP = UDP-N-acetyl-alpha-D-muramoyl-L-alanine + ADP + phosphate + H(+) [RHEA:23372]
Member: UDP-N-acetylmuramoyl-L-alanyl-D-glutamate--2,6-diaminopimelate ligase (EC 6.3.2.13). Genes: murE (B0G62_12311, A0A2S4LVT6)
  UDP-N-acetyl-alpha-D-muramoyl-L-alanyl-D-glutamate + meso-2,6-diaminopimelate + ATP = UDP-N-acetyl-alpha-D-muramoyl-L-alanyl-gamma-D-glutamyl-meso-2,6-diaminopimelate + ADP + phosphate + H(+) [RHEA:23676]
Member: peptidoglycan glycosyltransferase (EC 2.4.99.28). Genes: ftsW (B0G62_12315, A0A2S4LVS9), mtgA (B0G62_12369, A0A2S4LVX3), B0G62_11966 (A0A2S4LY11), B0G62_10742 (A0A2S4M8F3), B0G62_103143 (A0A2S4MFX4), mrdB (B0G62_101856, A0A2S4MQ07)
  [GlcNAc-(1->4)-Mur2Ac(oyl-L-Ala-gamma-D-Glu-L-Lys-D-Ala-D-Ala)](n)-di-trans,octa-cis-undecaprenyl diphosphate + beta-D-GlcNAc-(1->4)-Mur2Ac(oyl-L-Ala-gamma-D-Glu-L-Lys-D-Ala-D-Ala)-di-trans,octa-cis-undecaprenyl diphosphate = [GlcNAc-(1->4)-Mur2Ac(oyl-L-Ala-gamma-D-Glu-L-Lys-D-Ala-D-Ala)](n+1)-di-trans,octa-cis-undecaprenyl diphosphate + di-trans,octa-cis-undecaprenyl diphosphate + H(+) [RHEA:23708]
Member: UDP-N-acetylmuramoyl-tripeptide--D-alanyl-D-alanine ligase (EC 6.3.2.10). Genes: murF (B0G62_12312, A0A2S4LVY5)
  D-alanyl-D-alanine + UDP-N-acetyl-alpha-D-muramoyl-L-alanyl-gamma-D-glutamyl-meso-2,6-diaminopimelate + ATP = UDP-N-acetyl-alpha-D-muramoyl-L-alanyl-gamma-D-glutamyl-meso-2,6-diaminopimeloyl-D-alanyl-D-alanine + ADP + phosphate + H(+) [RHEA:28374]
Member: phospho-N-acetylmuramoyl-pentapeptide-transferase (EC 2.7.8.13). Genes: mraY (B0G62_12313, A0A2S4LVS5)
  UDP-N-acetyl-alpha-D-muramoyl-L-alanyl-gamma-D-glutamyl-meso-2,6-diaminopimeloyl-D-alanyl-D-alanine + di-trans,octa-cis-undecaprenyl phosphate = di-trans,octa-cis-undecaprenyl diphospho-N-acetyl-alpha-D-muramoyl-L-alanyl-D-glutamyl-meso-2,6-diaminopimeloyl-D-alanyl-D-alanine + UMP [RHEA:28386]
Member: undecaprenyldiphospho-muramoylpentapeptide beta-N-acetylglucosaminyltransferase (EC 2.4.1.227). Genes: murG (B0G62_12316, A0A2S4LW14)
  di-trans,octa-cis-undecaprenyl diphospho-N-acetyl-alpha-D-muramoyl-L-alanyl-D-glutamyl-meso-2,6-diaminopimeloyl-D-alanyl-D-alanine + UDP-N-acetyl-alpha-D-glucosamine = di-trans,octa-cis-undecaprenyl diphospho-[N-acetyl-alpha-D-glucosaminyl-(1->4)]-N-acetyl-alpha-D-muramoyl-L-alanyl-D-glutamyl-meso-2,6-diaminopimeloyl-D-alanyl-D-alanine + UDP + H(+) [RHEA:31227]
Other members. Genes: ftsI (B0G62_12310, A0A2S4LVQ1), murJ (B0G62_11421, A0A2S4M193), ftsI (B0G62_10721, A0A2S4M8Q2), B0G62_101702 (A0A2S4MNH4), mrdA (B0G62_101855, A0A2S4MNY0)
